AGORA2 Anaerotignum lactatifermentans DSM 14214: Fatty acid synthesis
Organism: Anaerotignum lactatifermentans DSM 14214
90 reactions and 8 genes.

1. 3-oxoacyl-[acyl-carrier-protein] synthase (n-C10:0) (3OAS100), EC 2.3.1.41
   proton + Malonyl-[acyl-carrier protein] + Octanoyl-ACP (n-C8:0ACP) => 3-Oxodecanoyl-[acyl-carrier protein] + acyl carrier protein + Carbon dioxide  (cytosol)
   Genes: BUB35_RS07090 and BUB35_RS07065

2. 3-oxoacyl-[acyl-carrier-protein] reductase (n-C10:0) (3OAR100), EC 1.1.1.100
   3-Oxodecanoyl-[acyl-carrier protein] + proton + Nicotinamide adenine dinucleotide phosphate - reduced <=> (R)-3-Hydroxydecanoyl-[acyl-carrier protein] + Nicotinamide adenine dinucleotide phosphate  (cytosol)
   Genes: BUB35_RS11020 or BUB35_RS03895 or BUB35_RS06725 or BUB35_RS07070

3. 10-methyl-undecanoyl-ACPmalonyl-[acyl-carrier-protein] C-acyltransferase (decarboxylating) (3OAS10M11), EC 2.3.1.41
   10-methyl-undecanoyl-ACP + proton + Malonyl-[acyl-carrier protein] => 12-methyl-3-oxo-tridecanoyl-ACP + acyl carrier protein + Carbon dioxide  (cytosol)
   Genes: BUB35_RS07090 and BUB35_RS07065

4. 12-methyl-3-oxo-tridecanoyl-ACPNADP+ oxidoreductase (3OAR12M13), EC 1.1.1.100
   12-methyl-3-oxo-tridecanoyl-ACP + proton + Nicotinamide adenine dinucleotide phosphate - reduced <=> 12-methyl-3-hydroxy-tridecanoyl-ACP + Nicotinamide adenine dinucleotide phosphate  (cytosol)
   Genes: BUB35_RS06725 or BUB35_RS03895 or BUB35_RS11020 or BUB35_RS07070

5. 3-oxoacyl-[acyl-carrier-protein] synthase (n-C12:0) (3OAS120), EC 2.3.1.41
   Decanoyl-ACP (n-C10:0ACP) + proton + Malonyl-[acyl-carrier protein] => 3-Oxododecanoyl-[acyl-carrier protein] + acyl carrier protein + Carbon dioxide  (cytosol)
   Genes: BUB35_RS07090 and BUB35_RS07065

6. 3-oxoacyl-[acyl-carrier-protein] reductase (n-C12:0) (3OAR120), EC 1.1.1.100
   3-Oxododecanoyl-[acyl-carrier protein] + proton + Nicotinamide adenine dinucleotide phosphate - reduced <=> (R)-3-Hydroxydodecanoyl-[acyl-carrier protein] + Nicotinamide adenine dinucleotide phosphate  (cytosol)
   Genes: BUB35_RS11020 or BUB35_RS03895 or BUB35_RS06725 or BUB35_RS07070

7. 12-methyl-tridecanoyl-ACPmalonyl-[acyl-carrier-protein] C-acyltransferase (decarboxylating) (3OAS12M13), EC 2.3.1.41
   12-methyl-tridecanoyl-ACP + proton + Malonyl-[acyl-carrier protein] => 14-methyl-3-oxo-pentadecanoyl-ACP + acyl carrier protein + Carbon dioxide  (cytosol)
   Genes: BUB35_RS07090 and BUB35_RS07065

8. 14-methyl-3-oxo-pentadecanoyl-ACPNADP+ oxidoreductase (3OAR14M15), EC 1.1.1.100
   14-methyl-3-oxo-pentadecanoyl-ACP + proton + Nicotinamide adenine dinucleotide phosphate - reduced <=> 14-methyl-3-hydroxy-pentadecanoyl-ACP + Nicotinamide adenine dinucleotide phosphate  (cytosol)
   Genes: BUB35_RS11020 or BUB35_RS03895 or BUB35_RS06725 or BUB35_RS07070

9. 3-oxoacyl-[acyl-carrier-protein] synthase (n-C14:0) (3OAS140), EC 2.3.1.41
   Dodecanoyl-ACP (n-C12:0ACP) + proton + Malonyl-[acyl-carrier protein] => 3-Oxotetradecanoyl-[acyl-carrier protein] + acyl carrier protein + Carbon dioxide  (cytosol)
   Genes: BUB35_RS07090 and BUB35_RS07065

10. 3-oxoacyl-[acyl-carrier-protein] reductase (n-C14:0) (3OAR140), EC 1.1.1.100
   3-Oxotetradecanoyl-[acyl-carrier protein] + proton + Nicotinamide adenine dinucleotide phosphate - reduced <=> (R)-3-Hydroxytetradecanoyl-[acyl-carrier protein] + Nicotinamide adenine dinucleotide phosphate  (cytosol)
   Genes: BUB35_RS07070 or BUB35_RS06725 or BUB35_RS03895 or BUB35_RS11020

11. 3-oxoacyl-[acyl-carrier-protein] synthase (n-C16:0) (3OAS160), EC 2.3.1.41
   proton + Malonyl-[acyl-carrier protein] + Myristoyl-ACP (n-C14:0ACP) => 3-Oxohexadecanoyl-[acyl-carrier protein] + acyl carrier protein + Carbon dioxide  (cytosol)
   Genes: BUB35_RS07065 and BUB35_RS07090

12. 3-oxoacyl-[acyl-carrier-protein] reductase (n-C16:0) (3OAR160), EC 1.1.1.100
   3-Oxohexadecanoyl-[acyl-carrier protein] + proton + Nicotinamide adenine dinucleotide phosphate - reduced <=> R-3-hydroxypalmitoyl-[acyl-carrier protein] + Nicotinamide adenine dinucleotide phosphate  (cytosol)
   Genes: BUB35_RS11020 or BUB35_RS06725 or BUB35_RS03895 or BUB35_RS07070

13. 3-oxoacyl-[acyl-carrier-protein] synthase (n-C18:0) (3OAS180), EC 2.3.1.41
   proton + Malonyl-[acyl-carrier protein] + Palmitoyl-ACP (n-C16:0ACP) => 3-Oxooctadecanoyl-[acyl-carrier protein] + acyl carrier protein + Carbon dioxide  (cytosol)
   Genes: BUB35_RS07090 and BUB35_RS07065

14. 3-oxoacyl-[acyl-carrier-protein] reductase (n-C18:0) (3OAR180), EC 1.1.1.100
   3-Oxooctadecanoyl-[acyl-carrier protein] + proton + Nicotinamide adenine dinucleotide phosphate - reduced <=> (R)-3-Hydroxyoctadecanoyl-[acyl-carrier protein] + Nicotinamide adenine dinucleotide phosphate  (cytosol)
   Genes: BUB35_RS11020 or BUB35_RS06725 or BUB35_RS03895 or BUB35_RS07070

15. 2-methylpropionyl-ACPmalonyl-[acyl-carrier-protein] C-acyltransferase (decarboxylating) (3OAS2M3), EC 2.3.1.41
   2-methylpropionyl-ACP,isobutyryl-ACP + proton + Malonyl-[acyl-carrier protein] => 4-methyl-3-oxo-pentanoyl-ACP + acyl carrier protein + Carbon dioxide  (cytosol)
   Genes: BUB35_RS07090 and BUB35_RS07065

16. 4-methyl-3-oxo-pentanoyl-ACPNADP+ oxidoreductase (3OAR4M5), EC 1.1.1.100
   4-methyl-3-oxo-pentanoyl-ACP + proton + Nicotinamide adenine dinucleotide phosphate - reduced <=> 4-methyl-3-hydroxy-pentanoyl-ACP + Nicotinamide adenine dinucleotide phosphate  (cytosol)
   Genes: BUB35_RS07070 or BUB35_RS06725 or BUB35_RS03895 or BUB35_RS11020

17. 3-methylbutanoyl-ACPmalonyl-[acyl-carrier-protein] C-acyltransferase (decarboxylating) (3OAS3M4), EC 2.3.1.41
   3-methylbutanoyl-ACP,isovaleryl-ACP + proton + Malonyl-[acyl-carrier protein] => 5-methyl-3-oxo-hexanoyl-ACP + acyl carrier protein + Carbon dioxide  (cytosol)
   Genes: BUB35_RS07090 and BUB35_RS07065

18. 5-methyl-3-oxo-hexanoyl-ACPNADP+ oxidoreductase (3OAR5M6), EC 1.1.1.100
   5-methyl-3-oxo-hexanoyl-ACP + proton + Nicotinamide adenine dinucleotide phosphate - reduced <=> 5-methyl-3-hydroxy-hexanoyl-ACP + Nicotinamide adenine dinucleotide phosphate  (cytosol)
   Genes: BUB35_RS07070 or BUB35_RS11020 or BUB35_RS03895 or BUB35_RS06725

19. 5-methyl-3-hydroxy-hexanoyl-ACP hydro-lyase (3HAD5M6), EC 4.2.1.59
   5-methyl-3-hydroxy-hexanoyl-ACP => 5-methyl-trans-hex-2-enoyl-ACP + Water  (cytosol)

20. 5mthex2eACP[c][e]:nad[c]P+ oxidoreductase (A-specific) (EAR5M6), EC 1.3.1.10
   5-methyl-trans-hex-2-enoyl-ACP + proton + Nicotinamide adenine dinucleotide phosphate - reduced => 5-methyl-hexanoyl-ACP + Nicotinamide adenine dinucleotide phosphate  (cytosol)

21. 5-methyl-hexanoyl-ACPmalonyl-[acyl-carrier-protein] C-acyltransferase (decarboxylating) (3OAS5M6), EC 2.3.1.41
   5-methyl-hexanoyl-ACP + proton + Malonyl-[acyl-carrier protein] => 7-methyl-3-oxo-octanoyl-ACP + acyl carrier protein + Carbon dioxide  (cytosol)
   Genes: BUB35_RS07090 and BUB35_RS07065

22. 7-methyl-3-oxo-octanoyl-ACPNADP+ oxidoreductase (3OAR7M8), EC 1.1.1.100
   7-methyl-3-oxo-octanoyl-ACP + proton + Nicotinamide adenine dinucleotide phosphate - reduced <=> 7-methyl-3-hydroxy-octanoyl-ACP + Nicotinamide adenine dinucleotide phosphate  (cytosol)
   Genes: BUB35_RS07070 or BUB35_RS03895 or BUB35_RS06725 or BUB35_RS11020

23. 7-methyl-3-hydroxy-octanoyl-ACP hydro-lyase (3HAD7M8), EC 4.2.1.59
   7-methyl-3-hydroxy-octanoyl-ACP => 7-methyl-trans-oct-2-enoyl-ACP + Water  (cytosol)

24. 7mtoct2eACP[c][e]:nad[c]P+ oxidoreductase (A-specific) (EAR7M8), EC 1.3.1.10
   7-methyl-trans-oct-2-enoyl-ACP + proton + Nicotinamide adenine dinucleotide phosphate - reduced => 7-methyl-octanoyl-ACP + Nicotinamide adenine dinucleotide phosphate  (cytosol)

25. 7-methyl-octanoyl-ACPmalonyl-[acyl-carrier-protein] C-acyltransferase (decarboxylating) (3OAS7M8), EC 2.3.1.41
   7-methyl-octanoyl-ACP + proton + Malonyl-[acyl-carrier protein] => 9-methyl-3-oxo-decanoyl-ACP + acyl carrier protein + Carbon dioxide  (cytosol)
   Genes: BUB35_RS07090 and BUB35_RS07065

26. 9-methyl-3-oxo-decanoyl-ACPNADP+ oxidoreductase (3OAR9M10), EC 1.1.1.100
   9-methyl-3-oxo-decanoyl-ACP + proton + Nicotinamide adenine dinucleotide phosphate - reduced <=> 9-methyl-3-hydroxy-decanoyl-ACP + Nicotinamide adenine dinucleotide phosphate  (cytosol)
   Genes: BUB35_RS03895 or BUB35_RS06725 or BUB35_RS11020 or BUB35_RS07070

27. 9-methyl-3-hydroxy-decanoyl-ACP hydro-lyase (3HAD9M10), EC 4.2.1.59
   9-methyl-3-hydroxy-decanoyl-ACP => 9-methyl-trans-dec-2-enoyl-ACP + Water  (cytosol)

28. 9mtdec2eACP[c][e]:nad[c]P+ oxidoreductase (A-specific (EAR9M10), EC 1.3.1.10
   9-methyl-trans-dec-2-enoyl-ACP + proton + Nicotinamide adenine dinucleotide phosphate - reduced => 9-methyl-decanoyl-ACP + Nicotinamide adenine dinucleotide phosphate  (cytosol)

29. 9-methyl-decanoyl-ACPmalonyl-[acyl-carrier-protein] C-acyltransferase (decarboxylating) (3OAS9M10), EC 2.3.1.41
   9-methyl-decanoyl-ACP + proton + Malonyl-[acyl-carrier protein] => 11-methyl-3-oxo-dodecanoyl-ACP + acyl carrier protein + Carbon dioxide  (cytosol)
   Genes: BUB35_RS07090 and BUB35_RS07065

30. 11-methyl-3-oxo-dodecanoyl-ACPNADP+ oxidoreductase (3OAR11M12), EC 1.1.1.100
   11-methyl-3-oxo-dodecanoyl-ACP + proton + Nicotinamide adenine dinucleotide phosphate - reduced <=> 11-methyl-3-hydroxy-dodecanoyl-ACP + Nicotinamide adenine dinucleotide phosphate  (cytosol)
   Genes: BUB35_RS11020 or BUB35_RS03895 or BUB35_RS06725 or BUB35_RS07070

31. 11-methyl-3-hydroxy-dodecanoyl-ACP hydro-lyase (3HAD11M12), EC 4.2.1.59
   11-methyl-3-hydroxy-dodecanoyl-ACP => 11-methyl-trans-dodec-2-enoyl-ACP + Water  (cytosol)

32. 11mtddec2eACP[c][e]:nad[c]P+ oxidoreductase (A-specific) (EAR11M12), EC 1.3.1.10
   11-methyl-trans-dodec-2-enoyl-ACP + proton + Nicotinamide adenine dinucleotide phosphate - reduced => 11-methyl-dodecanoyl-ACP + Nicotinamide adenine dinucleotide phosphate  (cytosol)

33. 11-methyl-dodecanoyl-ACPmalonyl-[acyl-carrier-protein] C-acyltransferase (decarboxylating) (3OAS11M12), EC 2.3.1.41
   11-methyl-dodecanoyl-ACP + proton + Malonyl-[acyl-carrier protein] => 13-methyl-3-oxo-tetra-decanoyl-ACP + acyl carrier protein + Carbon dioxide  (cytosol)
   Genes: BUB35_RS07090 and BUB35_RS07065

34. 13-methyl-3-oxo-tetra-decanoyl-ACPNADP+ oxidoreductase (3OAR13M14), EC 1.1.1.100
   13-methyl-3-oxo-tetra-decanoyl-ACP + proton + Nicotinamide adenine dinucleotide phosphate - reduced <=> 13-methyl-3-hydroxy-tetra-decanoyl-ACP + Nicotinamide adenine dinucleotide phosphate  (cytosol)
   Genes: BUB35_RS07070 or BUB35_RS06725 or BUB35_RS03895 or BUB35_RS11020

35. 13-methyl-3-hydroxy-tetra-decanoyl-ACP hydro-lyase (3HAD13M14), EC 4.2.1.59
   13-methyl-3-hydroxy-tetra-decanoyl-ACP => 13-methyl-trans-tetra-dec-2-enoyl-ACP + Water  (cytosol)

36. 13mtmrs2eACP[c][e]:nad[c]P+ oxidoreductase (A-specific) (EAR13M14), EC 1.3.1.10
   13-methyl-trans-tetra-dec-2-enoyl-ACP + proton + Nicotinamide adenine dinucleotide phosphate - reduced => 13-methyl-tetra-decanoyl-ACP + Nicotinamide adenine dinucleotide phosphate  (cytosol)

37. 13-methyl-tetra-decanoyl-ACPmalonyl-[acyl-carrier-protein] C-acyltransferase (decarboxylating) (3OAS13M14), EC 2.3.1.41
   13-methyl-tetra-decanoyl-ACP + proton + Malonyl-[acyl-carrier protein] => 15-methyl-3-oxo-hexa-decanoyl-ACP + acyl carrier protein + Carbon dioxide  (cytosol)
   Genes: BUB35_RS07065 and BUB35_RS07090

38. 15-methyl-3-oxo-hexa-decanoyl-ACPNADP+ oxidoreductase (3OAR15M16), EC 1.1.1.100
   15-methyl-3-oxo-hexa-decanoyl-ACP + proton + Nicotinamide adenine dinucleotide phosphate - reduced <=> 15-methyl-3-hydroxy-hexa-decanoyl-ACP + Nicotinamide adenine dinucleotide phosphate  (cytosol)
   Genes: BUB35_RS06725 or BUB35_RS03895 or BUB35_RS11020 or BUB35_RS07070

39. 15-methyl-3-hydroxy-hexa-decanoyl-ACP hydro-lyase (3HAD15M16), EC 4.2.1.59
   15-methyl-3-hydroxy-hexa-decanoyl-ACP => 15-methyl-trans-hexa-dec-2-enoyl-ACP + Water  (cytosol)

40. 15mtpalm2eACP[c][e]:nad[c]P+ oxidoreductase (A-specific) (EAR15M16), EC 1.3.1.10
   15-methyl-trans-hexa-dec-2-enoyl-ACP + proton + Nicotinamide adenine dinucleotide phosphate - reduced => 15-methyl-hexa-decanoyl-ACP + Nicotinamide adenine dinucleotide phosphate  (cytosol)

41. 4-methyl-3-oxo-hexanoyl-ACPmalonyl-[acyl-carrier-protein] C-acyltransferase (decarboxylating) (3OAS4M3O6), EC 2.3.1.41
   2-methylbutanoyl-ACP,2-methylbutyryl-ACP + proton + Malonyl-[acyl-carrier protein] => 4-methyl-3-oxo-hexanoyl-ACP + acyl carrier protein + Carbon dioxide  (cytosol)
   Genes: BUB35_RS07065 and BUB35_RS07090

42. 4-methyl-3-oxo-hexanoyl-ACPNADP+ oxidoreductase (3OAR4M6), EC 1.1.1.100
   4-methyl-3-oxo-hexanoyl-ACP + proton + Nicotinamide adenine dinucleotide phosphate - reduced <=> 4-methyl-3-hydroxy-hexanoyl-ACP + Nicotinamide adenine dinucleotide phosphate  (cytosol)
   Genes: BUB35_RS11020 or BUB35_RS03895 or BUB35_RS06725 or BUB35_RS07070

43. 4-methyl-3-hydroxy-hexanoyl-ACP hydro-lyase (3HAD4M6), EC 4.2.1.59
   4-methyl-3-hydroxy-hexanoyl-ACP => 4-methyl-trans-hex-2-enoyl-ACP + Water  (cytosol)

44. 4mthex2eACP[c][e]:nad[c]P+ oxidoreductase (A-specific) (EAR4M6), EC 1.3.1.10
   4-methyl-trans-hex-2-enoyl-ACP + proton + Nicotinamide adenine dinucleotide phosphate - reduced => 4-methyl-hexanoyl-ACP + Nicotinamide adenine dinucleotide phosphate  (cytosol)

45. 4-methyl-hexanoyl-ACPmalonyl-[acyl-carrier-protein] C-acyltransferase (decarboxylating) (3OAS4M6), EC 2.3.1.41
   4-methyl-hexanoyl-ACP + proton + Malonyl-[acyl-carrier protein] => 6-methyl-3-oxo-octanoyl-ACP + acyl carrier protein + Carbon dioxide  (cytosol)
   Genes: BUB35_RS07065 and BUB35_RS07090

46. 6-methyl-3-oxo-octanoyl-ACPNADP+ oxidoreductase (3OAR6M8), EC 1.1.1.100
   6-methyl-3-oxo-octanoyl-ACP + proton + Nicotinamide adenine dinucleotide phosphate - reduced <=> 6-methyl-3-hydroxy-octanoyl-ACP + Nicotinamide adenine dinucleotide phosphate  (cytosol)
   Genes: BUB35_RS07070 or BUB35_RS06725 or BUB35_RS03895 or BUB35_RS11020

47. 6-methyl-3-hydroxy-octanoyl-ACP hydro-lyase (3HAD6M8), EC 4.2.1.59
   6-methyl-3-hydroxy-octanoyl-ACP => 6-methyl-trans-oct-2-enoyl-ACP + Water  (cytosol)

48. 6mtoct2eACP[c][e]:nad[c]P+ oxidoreductase (A-specific) (EAR6M8), EC 1.3.1.10
   6-methyl-trans-oct-2-enoyl-ACP + proton + Nicotinamide adenine dinucleotide phosphate - reduced => 6-methyl-octanoyl-ACP + Nicotinamide adenine dinucleotide phosphate  (cytosol)

49. 6-methyl-octanoyl-ACPmalonyl-[acyl-carrier-protein] C-acyltransferase (decarboxylating) (3OAS6M8), EC 2.3.1.41
   6-methyl-octanoyl-ACP + proton + Malonyl-[acyl-carrier protein] => 8-methyl-3-oxo-decanoyl-ACP + acyl carrier protein + Carbon dioxide  (cytosol)
   Genes: BUB35_RS07090 and BUB35_RS07065

50. 8-methyl-3-oxo-decanoyl-ACPNADP+ oxidoreductase (3OAR8M10), EC 1.1.1.100
   8-methyl-3-oxo-decanoyl-ACP + proton + Nicotinamide adenine dinucleotide phosphate - reduced <=> 8-methyl-3-hydroxy-decanoyl-ACP + Nicotinamide adenine dinucleotide phosphate  (cytosol)
   Genes: BUB35_RS03895 or BUB35_RS06725 or BUB35_RS11020 or BUB35_RS07070

51. 8-methyl-3-hydroxy-decanoyl-ACP hydro-lyase (3HAD8M10), EC 4.2.1.59
   8-methyl-3-hydroxy-decanoyl-ACP => 8-methyl-trans-dec-2-enoyl-ACP + Water  (cytosol)

52. 8mtdec2eACP[c][e]:nad[c]P+ oxidoreductase (A-specific) (EAR8M10), EC 1.3.1.10
   8-methyl-trans-dec-2-enoyl-ACP + proton + Nicotinamide adenine dinucleotide phosphate - reduced => 8-methyl-decanoyl-ACP + Nicotinamide adenine dinucleotide phosphate  (cytosol)

53. 8-methyl-decanoyl-ACPmalonyl-[acyl-carrier-protein] C-acyltransferase (decarboxylating) (3OAS8M10), EC 2.3.1.41
   8-methyl-decanoyl-ACP + proton + Malonyl-[acyl-carrier protein] => 10-methyl-3-oxo-dodecanoyl-ACP + acyl carrier protein + Carbon dioxide  (cytosol)
   Genes: BUB35_RS07090 and BUB35_RS07065

54. 10-methyl-3-oxo-dodecanoyl-ACPNADP+ oxidoreductase (3OAR10M12), EC 1.1.1.100
   10-methyl-3-oxo-dodecanoyl-ACP + proton + Nicotinamide adenine dinucleotide phosphate - reduced <=> 10-methyl-3-hydroxy-dodecanoyl-ACP + Nicotinamide adenine dinucleotide phosphate  (cytosol)
   Genes: BUB35_RS07070 or BUB35_RS11020 or BUB35_RS06725 or BUB35_RS03895

55. 10-methyl-3-hydroxy-dodecanoyl-ACP hydro-lyase (3HAD10M12), EC 4.2.1.59
   10-methyl-3-hydroxy-dodecanoyl-ACP => 10-methyl-trans-dodec-2-enoyl-ACP + Water  (cytosol)

56. 10mtddec2eACP[c][e]:nad[c]P+ oxidoreductase (A-specific) (EAR10M12), EC 1.3.1.10
   10-methyl-trans-dodec-2-enoyl-ACP + proton + Nicotinamide adenine dinucleotide phosphate - reduced => 10-methyl-dodecanoyl-ACP + Nicotinamide adenine dinucleotide phosphate  (cytosol)

57. 10-methyl-dodecanoyl-ACPmalonyl-[acyl-carrier-protein] C-acyltransferase (decarboxylating) (3OAS10M12), EC 2.3.1.41
   10-methyl-dodecanoyl-ACP + proton + Malonyl-[acyl-carrier protein] => 12-methyl-3-oxo-tetra-decanoyl-ACP + acyl carrier protein + Carbon dioxide  (cytosol)
   Genes: BUB35_RS07090 and BUB35_RS07065

58. 12-methyl-3-oxo-tetra-decanoyl-ACPNADP+ oxidoreductase (3OAR12M14), EC 1.1.1.100
   12-methyl-3-oxo-tetra-decanoyl-ACP + proton + Nicotinamide adenine dinucleotide phosphate - reduced <=> 12-methyl-3-hydroxy-tetra-decanoyl-ACP + Nicotinamide adenine dinucleotide phosphate  (cytosol)
   Genes: BUB35_RS07070 or BUB35_RS03895 or BUB35_RS06725 or BUB35_RS11020

59. 12-methyl-3-hydroxy-tetra-decanoyl-ACP hydro-lyase (3HAD12M14), EC 4.2.1.59
   12-methyl-3-hydroxy-tetra-decanoyl-ACP => 12-methyl-trans-tetra-dec-2-enoyl-ACP + Water  (cytosol)

60. 12mtmrs2eACP[c][e]:nad[c]P+ oxidoreductase (A-specific) (EAR12M14), EC 1.3.1.10
   12-methyl-trans-tetra-dec-2-enoyl-ACP + proton + Nicotinamide adenine dinucleotide phosphate - reduced => 12-methyl-tetra-decanoyl-ACP + Nicotinamide adenine dinucleotide phosphate  (cytosol)

61. 12-methyl-tetra-decanoyl-ACPmalonyl-[acyl-carrier-protein] C-acyltransferase (decarboxylating) (3OAS12M14), EC 2.3.1.41
   12-methyl-tetra-decanoyl-ACP + proton + Malonyl-[acyl-carrier protein] => 14-methyl-3-oxo-hexa-decanoyl-ACP + acyl carrier protein + Carbon dioxide  (cytosol)
   Genes: BUB35_RS07090 and BUB35_RS07065

62. 14-methyl-3-oxo-hexa-decanoyl-ACPNADP+ oxidoreductase (3OAR14M16), EC 1.1.1.100
   14-methyl-3-oxo-hexa-decanoyl-ACP + proton + Nicotinamide adenine dinucleotide phosphate - reduced <=> 14-methyl-3-hydroxy-hexa-decanoyl-ACP + Nicotinamide adenine dinucleotide phosphate  (cytosol)
   Genes: BUB35_RS11020 or BUB35_RS06725 or BUB35_RS03895 or BUB35_RS07070

63. 14-methyl-3-hydroxy-hexa-decanoyl-ACP hydro-lyase (3HAD14M16), EC 4.2.1.59
   14-methyl-3-hydroxy-hexa-decanoyl-ACP => 14-methyl-trans-hexa-dec-2-enoyl-ACP + Water  (cytosol)

64. 14mtpalm2eACP[c][e]:nad[c]P+ oxidoreductase (A-specific) (EAR14M16), EC 1.3.1.10
   14-methyl-trans-hexa-dec-2-enoyl-ACP + proton + Nicotinamide adenine dinucleotide phosphate - reduced => 14-methyl-hexa-decanoyl-ACP + Nicotinamide adenine dinucleotide phosphate  (cytosol)

65. 4-methyl-pentanoyl-ACPmalonyl-[acyl-carrier-protein] C-acyltransferase (decarboxylating) (3OAS4M5), EC 2.3.1.41
   4-methyl-pentanoyl-ACP + proton + Malonyl-[acyl-carrier protein] => 6-methyl-3-oxo-heptanoyl-ACP + acyl carrier protein + Carbon dioxide  (cytosol)
   Genes: BUB35_RS07065 and BUB35_RS07090

66. 6-methyl-3-oxo-heptanoyl-ACPNADP+ oxidoreductase (3OAR6M7), EC 1.1.1.100
   6-methyl-3-oxo-heptanoyl-ACP + proton + Nicotinamide adenine dinucleotide phosphate - reduced <=> 6-methyl-3-hydroxy-heptanoyl-ACP + Nicotinamide adenine dinucleotide phosphate  (cytosol)
   Genes: BUB35_RS11020 or BUB35_RS06725 or BUB35_RS03895 or BUB35_RS07070

67. 3-oxoacyl-[acyl-carrier-protein] synthase (n-C6:0) (3OAS60), EC 2.3.1.41
   Butyryl-ACP (n-C4:0ACP) + proton + Malonyl-[acyl-carrier protein] => 3-Oxohexanoyl-[acyl-carrier protein] + acyl carrier protein + Carbon dioxide  (cytosol)
   Genes: BUB35_RS07065 and BUB35_RS07090

68. 3-oxoacyl-[acyl-carrier-protein] reductase (n-C6:0) (3OAR60), EC 1.1.1.100
   3-Oxohexanoyl-[acyl-carrier protein] + proton + Nicotinamide adenine dinucleotide phosphate - reduced <=> (R)-3-Hydroxyhexanoyl-[acyl-carrier protein] + Nicotinamide adenine dinucleotide phosphate  (cytosol)
   Genes: BUB35_RS07070 or BUB35_RS11020 or BUB35_RS03895 or BUB35_RS06725

69. 6-methyl-heptanoyl-ACPmalonyl-[acyl-carrier-protein] C-acyltransferase (decarboxylating) (3OAS6M7), EC 2.3.1.41
   6-methyl-heptanoyl-ACP + proton + Malonyl-[acyl-carrier protein] => 8-methyl-3-oxo-nonanoyl-ACP + acyl carrier protein + Carbon dioxide  (cytosol)
   Genes: BUB35_RS07090 and BUB35_RS07065

70. 8-methyl-3-oxo-nonanoyl-ACPNADP+ oxidoreductase (3OAR8M9), EC 1.1.1.100
   8-methyl-3-oxo-nonanoyl-ACP + proton + Nicotinamide adenine dinucleotide phosphate - reduced <=> 8-methyl-3-hydroxy-nonanoyl-ACP + Nicotinamide adenine dinucleotide phosphate  (cytosol)
   Genes: BUB35_RS07070 or BUB35_RS06725 or BUB35_RS03895 or BUB35_RS11020

71. 3-oxoacyl-[acyl-carrier-protein] synthase (n-C8:0) (3OAS80), EC 2.3.1.41
   proton + Hexanoyl-ACP (n-C6:0ACP) + Malonyl-[acyl-carrier protein] => 3-Oxooctanoyl-[acyl-carrier protein] + acyl carrier protein + Carbon dioxide  (cytosol)
   Genes: BUB35_RS07065 and BUB35_RS07090

72. 3-oxoacyl-[acyl-carrier-protein] reductase (n-C8:0) (3OAR80), EC 1.1.1.100
   3-Oxooctanoyl-[acyl-carrier protein] + proton + Nicotinamide adenine dinucleotide phosphate - reduced <=> (R)-3-Hydroxyoctanoyl-[acyl-carrier protein] + Nicotinamide adenine dinucleotide phosphate  (cytosol)
   Genes: BUB35_RS11020 or BUB35_RS06725 or BUB35_RS03895 or BUB35_RS07070

73. 8-methyl-nonanoyl-ACPmalonyl-[acyl-carrier-protein] C-acyltransferase (decarboxylating) (3OAS8M9), EC 2.3.1.41
   8-methyl-nonanoyl-ACP + proton + Malonyl-[acyl-carrier protein] => 10-methyl-3-oxo-undecanoyl-ACP + acyl carrier protein + Carbon dioxide  (cytosol)
   Genes: BUB35_RS07090 and BUB35_RS07065

74. 10-methyl-3-oxo-undecanoyl-ACPNADP+ oxidoreductase (3OAR10M11), EC 1.1.1.100
   10-methyl-3-oxo-undecanoyl-ACP + proton + Nicotinamide adenine dinucleotide phosphate - reduced <=> 10-methyl-3-hydroxy-undecanoyl-ACP + Nicotinamide adenine dinucleotide phosphate  (cytosol)
   Genes: BUB35_RS11020 or BUB35_RS03895 or BUB35_RS06725 or BUB35_RS07070

75. 3-hydroxyacyl-CoA ((R)-3-hydroxybutanoyl-CoA) (ECOAH1R), EC 4.2.1.55
   (R)-3-hydroxybutanoyl-CoA(4-) <=> crotonoyl-CoA(4-) + Water  (cytosol)
   Genes: BUB35_RS03530

76. 3-hydroxyacyl-CoA dehydratase (3-hydroxybutanoyl-CoA) (ECOAH1), EC 4.2.1.17
   (S)-3-hydroxybutanoyl-CoA(4-) <=> crotonoyl-CoA(4-) + Water  (cytosol)

77. Fatty-Acid- Coenzyme A Ligase (Tetradecanoate) (FACOAL140i), EC 6.2.1.3
   ATP + Coenzyme A + tetradecanoate (n-C14:0) => AMP + Diphosphate + Tetradecanoyl-CoA (n-C14:0CoA)  (cytosol)
   Genes: BUB35_RS12485

78. C160 Fatty Acid Activation (FACOAL160i), EC 6.2.1.3
   ATP + Coenzyme A + Hexadecanoate (n-C16:0) => AMP + Palmitoyl-CoA (n-C16:0CoA) + Diphosphate  (cytosol)
   Genes: BUB35_RS12485

79. Fatty-Acid- Coenzyme A Ligase (Hexadecenoate) (FACOAL161)
   ATP + Coenzyme A + Hexadecenoate (n-C16:1) <=> AMP + Hexadecenoyl-CoA (n-C16:1CoA) + Diphosphate  (cytosol)
   Genes: BUB35_RS12485

80. C180 Fatty Acid Activation (FACOAL180i), EC 6.2.1.3
   ATP + Coenzyme A + octadecanoate (n-C18:0) => AMP + Diphosphate + Stearoyl-CoA (n-C18:0CoA)  (cytosol)
   Genes: BUB35_RS12485

81. C181 Fatty Acid Activation (FACOAL181i), EC 6.2.1.3
   ATP + Coenzyme A + octadecenoate (n-C18:1) => AMP + Octadecenoyl-CoA (n-C18:1CoA) + Diphosphate  (cytosol)
   Genes: BUB35_RS12485

82. fatty-acid--CoA ligase (ANTEISO15) (FACOALAI15), EC 6.2.1.3
   ATP + Coenzyme A + Fatty acid (Anteiso-C15:0) <=> fa4coa,Anteiso-C15:0 CoA Anteisopentadecanoyl-CoA + AMP + Diphosphate  (cytosol)
   Genes: BUB35_RS12485

83. fatty-acid--CoA ligase (ANTEISO17) (FACOALAI17), EC 6.2.1.3
   ATP + Coenzyme A + Fatty acid (Anteiso-C17:0) <=> fa12coa,Anteiso-C17:0 CoA Anteisoheptadecanoyl-CoA + AMP + Diphosphate  (cytosol)
   Genes: BUB35_RS12485

84. fatty-acid--CoA ligase (ISO14) (FACOALI14), EC 6.2.1.3
   ATP + Coenzyme A + Fatty acid (Iso-C14:0) <=> AMP + fa1coa,Iso-C14:0 CoA Isotetradecanoyl-CoA + Diphosphate  (cytosol)
   Genes: BUB35_RS12485

85. fatty-acid--CoA ligase (ISO15) (FACOALI15), EC 6.2.1.3
   ATP + Coenzyme A + Fatty acid (Iso-C15:0) <=> AMP + fa3coa,Iso-C15:0 CoA Isopentadecanoyl-CoA + Diphosphate  (cytosol)
   Genes: BUB35_RS12485

86. fatty-acid--CoA ligase (ISO16) (FACOALI16), EC 6.2.1.3
   ATP + Coenzyme A + Fatty acid (iso-C16:0) <=> AMP + fa6coa,Iso-C16:0 CoA Isohexadecanoyl-CoA + Diphosphate  (cytosol)
   Genes: BUB35_RS12485

87. fatty-acid--CoA ligase (ISO17) (FACOALI17), EC 6.2.1.3
   ATP + Coenzyme A + Fatty acid (Iso-C17:0) <=> AMP + fa11coa, Iso-C17:0 CoA Isoheptadecanoyl-CoA + Diphosphate  (cytosol)
   Genes: BUB35_RS12485

88. 3-hydroxyacyl-CoA dehydrogenase (acetoacetyl-CoA) (HACD1), EC 1.1.1.35
   Acetoacetyl-CoA + proton + Nicotinamide adenine dinucleotide - reduced <=> (S)-3-hydroxybutanoyl-CoA(4-) + Nicotinamide adenine dinucleotide  (cytosol)

89. beta-ketoacyl-ACP synthase (KAS14), EC 2.3.1.41
   Acetyl-ACP + proton + Malonyl-[acyl-carrier protein] => acyl carrier protein + Acetoacetyl-ACP + Carbon dioxide  (cytosol)
   Genes: BUB35_RS07065 and BUB35_RS07090

90. 3-oxoacyl-[acyl-carrier-protein] reductase (n-C4:0) (3OAR40), EC 1.1.1.100
   Acetoacetyl-ACP + proton + Nicotinamide adenine dinucleotide phosphate - reduced <=> (3R)-3-Hydroxyacyl-[acyl-carrier protein] + Nicotinamide adenine dinucleotide phosphate  (cytosol)
   Genes: BUB35_RS06725 or BUB35_RS03895 or BUB35_RS11020 or BUB35_RS07070